glycerol and glycerophosphodiester degradation

Organism: Streptococcus pneumoniae Taiwan19F-14
Source: SPNE487213Cyc 17.0 (computationally predicted pathway/genome database)

Steps:
[glycerophosphodiester degradation]
1. H2O + a glycerophosphodiester => an alcohol + sn-glycerol-3-phosphate + H+ (EC 3.1.4.46; GLYCPDIESTER-RXN)
   enzyme: glycerophosphoryl diester phosphodiesterase family protein, encoded by SPT_1210; located in cytoplasm
2. sn-glycerol-3-phosphate [in] + an ubiquinone => dihydroxyacetone phosphate [in] + an ubiquinol (EC 1.1.5.3; RXN0-5258)
   enzyme: glycerol-3-phosphate dehydrogenase, aerobic, encoded by SPT_2200; located in cytoplasm; evidence: computational, PMID 15189570
[glycerol degradation I]
3. glycerol + ATP => H+ + sn-glycerol-3-phosphate + ADP (EC 2.7.1.30; GLYCEROL-KIN-RXN)
   enzyme: glycerol kinase, encoded by glpK (SPT_2201); located in cytoplasm

Genes (3): SPT_1210, SPT_2200, glpK

Identifier: PWY0-381
Pathway class: Glycerol Degradation
Sub-pathways: glycerophosphodiester degradation; glycerol degradation I
Evidence: computational
